Organism: Zea mays
Source: MapMan bin assignment (MapMan store resource 537)

Genes assigned to this bin (2):
- LOC100274041 (uncharacterized LOC100274041)
- LOC100191260 (uncharacterized LOC100191260)

MapMan bin: RNA biosynthesis > RNA polymerase II-dependent transcription > transcription initiation > TATA box-binding protein (TBP) regulation > NC2 regulator heterodimer > component beta
Identifier: 15.3.3.6.1.2
Parent bin: RNA biosynthesis > RNA polymerase II-dependent transcription > transcription initiation > TATA box-binding protein (TBP) regulation > NC2 regulator heterodimer
